Organism: Candidatus Hodgkinia cicadicola MAGCAS, genome GCA_002762255.1 (Alphaproteobacteria); 2 of 67 orthologous groups of one pathway present.

- MnmE, tRNA U34 5-carboxymethylaminomethyl modifying GTPase MnmE/TrmE (COG0486): MAGCAS_233 (PIM94880.1, 390 aa)
- MnmG, tRNA U34 5-carboxymethylaminomethyl modifying enzyme MnmG/GidA (COG0445): MAGCAS_232 (PIM94879.1, 500 aa)
Not found in this genome: DusA (COG0042), MiaA (COG0324), MiaB (COG0621), MiaE (COG4445), TsaB (COG1214), TsaC (COG0009), TsaD (COG0533), TsaE (COG0802), TcdA (COG1179), Bud32 (COG3642), Pcc1 (COG2892), Trm11 (COG1041), TrmB (COG0220), TrmD (COG0336), MnmA (COG0482), MnmC (COG4121), PcnB (COG0617), QueA (COG0809), QueC (COG0603), QueD (COG0720), QueE (COG0602), QueFC (COG0780), QueG (COG1600), CCA1 (COG1746), Cgi121 (COG1617), Gcd14 (COG2519), Pus10 (COG1258), SEN2 (COG1676), SelU (COG2603), SpoU (COG0566), TadA (COG0590), Tan1 (COG1818), RluF (COG1187), Tgt (COG0343), Thg1 (COG4021), TiaS (COG1571), TilS (COG0037), TmcA (COG1444), TmcAL (COG1323), Trl1 (COG5324), Trm4 (COG0144), Trm5 (COG2520), Trm7 (COG0293), TrmA (COG2265), TrmFO (COG1206), TrmJ (COG0565), Dcm (COG0270), CmoB (COG0500), CmoM (COG2227), TapT (COG1187), TrmK (COG2384), TrmL (COG0219), TrmN6 (COG4123), TrmO (COG1720), TrmR (COG4122), TrmY (COG1901), Trm1 (COG1867), Trm10 (COG2419), Trm14 (COG0116), TruA (COG0101), TruB (COG0130), TruD (COG0585), Tyw1 (COG0731), Tyw3 (COG1590),  (COG2117)

Pathway or system: tRNA modification.
